Organism: Brachypodium distachyon
Source: MapMan bin assignment (PLAZA 5.0)

Genes assigned to this bin (1):
- LOC100845181 (pentatricopeptide repeat-containing protein At5g19020, mitochondrial)

MapMan bin: RNA processing > organelle machinery > RNA modification > C-to-U RNA editing > PPR-type RNA editing factor activities > RNA editing factor (MEF18)
Identifier: 16.11.3.3.4.13
Parent bin: RNA processing > organelle machinery > RNA modification > C-to-U RNA editing > PPR-type RNA editing factor activities
